UDP-alpha-D-xylose biosynthesis in Yarrowia lipolytica CLIB122

Class: Nucleotide-sugar biosynthesis. Proteins placed by automatic annotation (unreviewed entries).

Sub-pathway: UDP-alpha-D-xylose from UDP-alpha-D-glucuronate
Step 1 of 1: UDP-glucuronate decarboxylase (EC 4.1.1.35). Genes: YALI0_D05335g (Q6CA72)
  UDP-alpha-D-glucuronate + H(+) = UDP-alpha-D-xylose + CO2 [RHEA:23916]
